Lipopolysaccharide Biosynthesis / Recycling in Rhizobium flavum YW14
Subsystem of EMBL GEMs Rhizobium flavum YW14, a genome-scale metabolic model of Rhizobium flavum YW14. It holds 17 reactions and 13 genes.
The model file names no subsystems; reactions are grouped by the subsystem or pathway that their identifiers have in BiGG, VMH, KEGG or MetaCyc, so a group may be only a fragment of its pathway.

1. 3-deoxy -D-manno-octulosonic -acid 8-phosphate synthase (KDOPS), EC 2.5.1.55
   D-Arabinose 5-phosphate + H2O + Phosphoenolpyruvate => 3-Deoxy-D-manno-octulosonate 8-phosphate + Phosphate  (cytosol)
   Genes: WP_077547329.1

2. 3-deoxy-manno-octulosonate-8-phosphatase (KDOPP), EC 3.1.3.45
   H2O + 3-Deoxy-D-manno-octulosonate 8-phosphate => 3-Deoxy-D-manno-2-octulosonate + Phosphate  (cytosol)

3. 3-deoxy-manno-octulosonate cytidylyltransferase (KDOCT2), EC 2.7.7.38
   CTP + 3-Deoxy-D-manno-2-octulosonate => CMP-3-deoxy-D-manno-octulosonate + Diphosphate  (cytosol)
   Genes: WP_077548514.1

4. 3-deoxy-D-manno-octulosonic acid transferase (MOAT), EC 2.4.99.12
   CMP-3-deoxy-D-manno-octulosonate + 2,3,2'3'-Tetrakis(beta-hydroxymyristoyl)-D-glucosaminyl-1,6-beta-D-glucosamine 1,4'-bisphosphate => CMP + H+ + KDO-lipid IV(A)  (cytosol)
   Genes: WP_077548229.1

5. 3-deoxy-D-manno-octulosonic acid transferase (MOAT2), EC 2.4.99.13
   CMP-3-deoxy-D-manno-octulosonate + KDO-lipid IV(A) => CMP + H+ + KDO(2)-lipid IV(A)  (cytosol)
   Genes: WP_077548229.1

6. Endotoxin Synthesis (lauroyl transferase) (EDTXS1), EC 2.3.1.241
   Dodecanoyl-ACP (n-C12:0ACP) + KDO(2)-lipid IV(A) => Acyl carrier protein + KDO(2)-lipid IV(A) with laurate  (cytosol)
   Genes: WP_077546477.1

7. UDP-N-acetylglucosamine acyltransferase (UAGAAT), EC 2.3.1.129
   (R)-3-Hydroxytetradecanoyl-[acyl-carrier protein] + UDP-N-acetyl-D-glucosamine <=> Acyl carrier protein + UDP-3-O-(3-hydroxytetradecanoyl)-N-acetylglucosamine  (cytosol)
   Genes: WP_077547324.1 or (WP_029618457.1 and WP_077547324.1)

8. UDP-3-O-acetylglucosamine deacetylase (UHGADA), EC 3.5.1.108
   H2O + UDP-3-O-(3-hydroxytetradecanoyl)-N-acetylglucosamine => Acetate + UDP-3-O-(3-hydroxytetradecanoyl)-D-glucosamine  (cytosol)
   Genes: WP_077546612.1

9. UDP-3-O-(3-hydroxymyristoyl)glucosamine acyltransferase (U23GAAT), EC 2.3.1.191
   (R)-3-Hydroxytetradecanoyl-[acyl-carrier protein] + UDP-3-O-(3-hydroxytetradecanoyl)-D-glucosamine => Acyl carrier protein + H+ + UDP-2,3-bis(3-hydroxytetradecanoyl)glucosamine  (cytosol)
   Genes: WP_077547323.1

10. Lipid A disaccaride synthase (LPADSS), EC 2.4.1.182
   2,3-Bis(3-hydroxytetradecanoyl)-beta-D-glucosaminyl 1-phosphate + UDP-2,3-bis(3-hydroxytetradecanoyl)glucosamine => H+ + Lipid A Disaccharide + UDP  (cytosol)
   Genes: WP_077547326.1

11. Tetraacyldisaccharide 4'kinase (TDSK), EC 2.7.1.130
   ATP + Lipid A Disaccharide => ADP + H+ + 2,3,2'3'-Tetrakis(beta-hydroxymyristoyl)-D-glucosaminyl-1,6-beta-D-glucosamine 1,4'-bisphosphate  (cytosol)
   Genes: WP_077548168.1

12. UDP-sugar hydrolase (USHD), EC 3.6.1.54
   H2O + UDP-2,3-bis(3-hydroxytetradecanoyl)glucosamine => 2 H+ + 2,3-Bis(3-hydroxytetradecanoyl)-beta-D-glucosaminyl 1-phosphate + UMP  (cytosol)
   Genes: WP_077546041.1

13. Endotoxin Synthesis (myristoyl transferase) (EDTXS2), EC 2.3.1.243
   KDO(2)-lipid IV(A) with laurate + Myristoyl-ACP (n-C14:0ACP) => Acyl carrier protein + KDO(2)-lipid (A)  (cytosol)

14. Lipid A transport via ABC system (periplasm) (LIPAabcpp)
   ATP [cytosol] + H2O [cytosol] + KDO(2)-lipid (A) [cytosol] => ADP [cytosol] + H+ [cytosol] + Phosphate [cytosol] + KDO(2)-lipid (A) [periplasm]
   Genes: WP_077548542.1

15. Phosphoethanolamine transferase (c-C16:1) (PETNT161pp)
   KDO(2)-lipid (A) + Phosphatidylethanolamine (dihexadec-9enoyl, n-C16:1) => 1,2-Diacyl-sn-glycerol (dihexadec-9-enoyl, n-C16:1) + Phosphoethanolamine KDO(2)-lipid (A)  (periplasm)
   Genes: WP_077546349.1

16. Phosphoethanolamine lipid A transport via vector (periplasm to extracellular) (ENLIPAtex)
   Phosphoethanolamine KDO(2)-lipid (A) [periplasm] => Phosphoethanolamine KDO(2)-lipid (A) [extracellular space]

17. Phosphoethanolamine transferase (c-C16:1) (PETNT181pp)
   KDO(2)-lipid (A) + Phosphatidylethanolamine (dioctadec-11-enoyl, n-C18:1) => 1,2-Diacyl-sn-glycerol (dioctadec-11-enoyl, n-C18:1) + Phosphoethanolamine KDO(2)-lipid (A)  (periplasm)
   Genes: WP_077546349.1

Genes: WP_077546477.1, WP_077548514.1, WP_077547329.1, WP_077548542.1, WP_077547326.1, WP_077548229.1, WP_077546349.1, WP_077548168.1, WP_077547323.1, WP_077547324.1, WP_029618457.1, WP_077546612.1, WP_077546041.1